Lipoprotein biosynthesis (diacylglyceryl transfer) in Blastomonas ursincola

Class: Protein modification. Proteins placed by automatic annotation (unreviewed entries).

Member: phosphatidylglycerol--prolipoprotein diacylglyceryl transferase (EC 2.5.1.145). Genes: lgt (FG486_07720, A0A7V8RD49)
  L-cysteinyl-[prolipoprotein] + a 1,2-diacyl-sn-glycero-3-phospho-(1'-sn-glycerol) = an S-1,2-diacyl-sn-glyceryl-L-cysteinyl-[prolipoprotein] + sn-glycerol 1-phosphate + H(+) [RHEA:56712]
